Organism: Rattus norvegicus (translated from human by orthology)
Modification: phosphorylation
Evidence: text mining, prediction, high-throughput screens or automatic expansion of pathway diagrams; not curated as such by hand; the effect may be indirect

Proteins and sites reported downstream:
1. Cdkn1b: Ser10 [Sparser; PMID 19525370]

Upstream protein: Smad3
Protein name: SMAD family member 3